Galactose metabolism in Mycolicibacterium anyangense

Class: Carbohydrate metabolism. Proteins placed by automatic annotation (unreviewed entries).

Member: UDP-glucose 4-epimerase (EC 5.1.3.2). Genes: galE_2 (MANY_52020, A0A6N4WGA9)
  UDP-alpha-D-glucose = UDP-alpha-D-galactose [RHEA:22168]
